One subsystem of SRR22360836_bin.4 (ParkinsonLab/Chicken_microbiome), a genome-scale metabolic model of Massilicoli timonensis: 5 reactions and 2 genes.
The model file names no subsystems; reactions are grouped by the subsystem or pathway that their identifiers have in BiGG, VMH, KEGG or MetaCyc, so a group may be only a fragment of its pathway.

reaction | equation | compartment | EC | gene rule | PMID
Butanoyl-CoA:oxygen 2-oxidoreductase | Crotonyl-CoA + FADH2 => H+ + FAD + Butyryl-CoA | cytosol | 1.3.8.1 | k141_42387_794_1642 | -
2-Methylpropanoyl-CoA:oxygen 2,3-oxidoreductase | O2 + 2 Isobutyryl-CoA => 2 H2O + 2 Methacrylyl-CoA | cytosol | 1.3.8.1 | k141_42387_794_1642 | -
(S)-2-methylbutanoyl-CoA:oxygen 2,3-oxidoreductase | O2 + 2 2-Methylbutyryl-CoA => 2 H2O + 2 Tiglyl-CoA | cytosol | 1.3.8.1 | k141_42387_794_1642 | -
Hexanoyl-CoA:(acceptor) 2,3-oxidoreductase | H+ + FAD + Hexanoyl-CoA <=> FADH2 + (2E)-Hexenoyl-CoA | cytosol | 1.3.8.1 | k141_42387_794_1642 | -
(S)-3-hydroxyacyl-CoA:NAD+ oxidoreductase | H+ + NADH + 3-Oxoadipyl-CoA => NAD + (3S)-3-Hydroxyadipyl-CoA | cytosol | 1.1.1.157 | k141_75208_868_1632 | -

Subsystem: oleate beta-oxidation